One subsystem of Gut microbiome atlas model msp_1350, a genome-scale metabolic model of unclassified Prevotella (metagenomic species pangenome msp_1350): 9 reactions.
The model file names no subsystems; reactions are grouped by the subsystem or pathway that their identifiers have in BiGG, VMH, KEGG or MetaCyc, so a group may be only a fragment of its pathway.

1. ATP:pyridoxal 5'-phosphotransferase, EC 2.7.1.35
   ATP + Pyridoxal → ADP + Pyridoxal phosphate  (cytosol)

2. ATP:pyridoxal 5'-phosphotransferase, EC 2.7.1.35
   ATP + Pyridoxol → ADP + Pyridoxine phosphate  (cytosol)

3. ATP:pyridoxal 5'-phosphotransferase, EC 2.7.1.35
   ATP + PM → ADP + Pyridoxamine phosphate  (cytosol)

4. 4-phospho-D-erythronate:NAD+ 2-oxidoreductase, EC 1.1.1.290
   NAD + 4-Phosphoerythronate ⇌ NADH + H+ + 2-Oxo-3-hydroxy-4-phosphobutanoate  (cytosol)

5. O-Phospho-4-hydroxy-L-threonine:2-oxoglutarate aminotransferase, EC 2.6.1.52
   2-Oxoglutarate + 4-(Phosphonooxy)-threonine ⇌ L-Glutamate + 2-Oxo-3-hydroxy-4-phosphobutanoate  (cytosol)

6. O-Phospho-4-hydroxy-L-threonine phospho-lyase (adding water), EC 4.2.3.1
   H2O + 4-(Phosphonooxy)-threonine → Phosphate + H+ + 4-Hydroxy-L-threonine  (cytosol)

7. NAD-dependent threonine 4-phosphate dehydrogenase, EC 1.1.1.262
   NAD + 4-(Phosphonooxy)-threonine ⇌ NADH + H+ + 2-Amino-3-oxo-4-phosphonooxybutyrate  (cytosol)

8. rxn05116
   H+ + 2-Amino-3-oxo-4-phosphonooxybutyrate → CO2 + 3-Amino-2-oxopropyl phosphate  (cytosol)

9. pyridoxine 5'-phosphate synthase, EC 2.6.99.2
   1-deoxy-D-xylulose5-phosphate + 3-Amino-2-oxopropyl phosphate → 2 H2O + Phosphate + 2 H+ + Pyridoxine phosphate  (cytosol)

Subsystem: Vitamin B6 metabolism